Exopolysaccharide biosynthesis - Pseudomonas juntendi
KEGG pathway pju00543
Organism: Pseudomonas juntendi (Prokaryotes > Bacteria > other Gammaproteobacteria > Pseudomonas)
Derived from the reference map by orthology, which does not show that the pathway is active here.
Class: Metabolism > Glycan biosynthesis and metabolism

Extracellular polysaccharides or exopolysaccharides (EPS) are diverse macromolecules synthesized by microorganisms and secreted into the surrounding environment. Major parts of biofilms for bacterial communities are formed by exopolysaccharides, such as colonic acid, alginate, Psl polysaccharide, poly-N-acetyl-glucosamine and vibrio polysaccharide. Other examples of EPSs include amylovoran and stewartan in plant-pathogenic bacteria, as well as industrially used xanthan.

Genes
- L1P09_20855: glycosyltransferase family 2 protein [K19290; EC 2.4.1.33]
- L1P09_20860: PilZ domain-containing protein [K19291; EC 2.4.1.33]
- L1P09_20890: MBOAT family protein [K19294]
- L1P09_20895: alginate O-acetyltransferase [K19295]
- L1P09_20900: alginate O-acetyltransferase AlgF [K19296]
- L1P09_20880: alginate O-acetyltransferase [K19293]
- L1P09_07825: glycosyltransferase family 4 protein [K21001]
- L1P09_00935: serine O-acetyltransferase [K00640; EC 2.3.1.30]
- cysE (L1P09_04040): serine O-acetyltransferase [K00640; EC 2.3.1.30]
- L1P09_13375: serine acetyltransferase [K00640; EC 2.3.1.30]
- L1P09_19600: serine O-acetyltransferase [K00640; EC 2.3.1.30]
- L1P09_09940: acyltransferase [K16568]
